(S)-3-hydroxy-3-methylglutaryl-CoA degradation in Sporormia fimetaria CBS 119925

Class: Metabolic intermediate metabolism. Proteins placed by automatic annotation (unreviewed entries).

Sub-pathway: acetoacetate from (S)-3-hydroxy-3-methylglutaryl-CoA
Step 1 of 1: hydroxymethylglutaryl-CoA lyase (EC 4.1.3.4). Genes: M011DRAFT_466333 (A0A6A6VF78)
  (3S)-3-hydroxy-3-methylglutaryl-CoA = acetoacetate + acetyl-CoA [RHEA:24404]
